A KEGG organism pathway
Organism: Humisphaera borealis (Prokaryotes > Bacteria > Planctomycetota > Humisphaera)
Projected from a reference pathway through KEGG orthologs, so not all of it need apply to this organism.

Reaction sequence 1:
(1) D-Fructose 6-phosphate <=> D-Mannose 6-phosphate. D-Mannose 6-phosphate <=> D-Fructose 6-phosphate (R00772, EC 5.3.1.8). Catalysed by mannose-6-phosphate isomerase: IPV69_18215.
(2) D-Mannose 6-phosphate <=> D-Mannose 1-phosphate (R01818, EC 5.4.2.8). Catalysed by phosphomannomutase: glmM (IPV69_24425), IPV69_26245.
(3) D-Mannose 1-phosphate => GDP-mannose. GTP + D-Mannose 1-phosphate <=> Diphosphate + GDP-mannose (R00885, EC 2.7.7.13). Catalysed by mannose-1-phosphate guanylyltransferase: IPV69_10375; mannose-1-phosphate guanylyltransferase: IPV69_18685.

Reaction sequence 2:
(1) GDP-mannose => GDP-4-dehydro-6-deoxy-D-mannose. GDP-mannose <=> GDP-4-dehydro-6-deoxy-D-mannose + H2O (R00888, EC 4.2.1.47). Catalysed by GDPmannose 4,6-dehydratase: IPV69_04470, gmd (IPV69_17060).
(2) GDP-4-dehydro-6-deoxy-D-mannose => GDP-L-fucose. GDP-L-fucose + NADP+ <=> GDP-4-dehydro-6-deoxy-D-mannose + NADPH + H+ (R05692, EC 1.1.1.271). Catalysed by GDP-L-fucose synthase: IPV69_17065.

Further reactions:
  D-Fructose => D-Fructose 6-phosphate. ATP + D-Fructose <=> ADP + D-Fructose 6-phosphate (R00760, EC 2.7.1.4). Catalysed by fructokinase: IPV69_03780.
  D-Fructose 6-phosphate => D-Fructose 1,6-bisphosphate. ATP + D-Fructose 6-phosphate <=> ADP + D-Fructose 1,6-bisphosphate (R00756, EC 2.7.1.11). Catalysed by ATP-dependent phosphofructokinase / diphosphate-dependent phosphofructokinase: IPV69_24310.
  D-Fructose 1,6-bisphosphate => D-Fructose 6-phosphate. D-Fructose 1,6-bisphosphate + H2O <=> D-Fructose 6-phosphate + Orthophosphate (R00762, EC 3.1.3.11). Catalysed by fructose-1,6-bisphosphatase III: IPV69_14570.
  D-Fructose 6-phosphate <=> D-Fructose 1,6-bisphosphate. Diphosphate + D-Fructose 6-phosphate <=> Orthophosphate + D-Fructose 1,6-bisphosphate (R00764, EC 2.7.1.90). Catalysed by ATP-dependent phosphofructokinase / diphosphate-dependent phosphofructokinase: IPV69_24310.
  D-Fructose 1,6-bisphosphate <=> D-Glyceraldehyde 3-phosphate. D-Fructose 1,6-bisphosphate <=> Glycerone phosphate + D-Glyceraldehyde 3-phosphate (R01068, EC 4.1.2.13). Catalysed by fructose-bisphosphate aldolase, class II: IPV69_26350; fructose-bisphosphate aldolase, class I: IPV69_08100.
  D-Glyceraldehyde 3-phosphate <=> Glycerone phosphate (R01015, EC 5.3.1.1). Catalysed by triosephosphate isomerase (TIM): IPV69_21970.
  D-Fructose => D-Fructose 1-phosphate. ATP + D-Fructose <=> ADP + D-Fructose 1-phosphate (R00866, EC 2.7.1.3). Catalysed by ketohexokinase: IPV69_05735.
  D-Fructose 1-phosphate <=> Glycerone phosphate + D-Glyceraldehyde (R02568, EC 4.1.2.13). Catalysed by fructose-bisphosphate aldolase, class II: IPV69_26350; fructose-bisphosphate aldolase, class I: IPV69_08100.
  (Alginate)n <=> Oligouronide with 4-deoxy-alpha-L-erythro-hex-4-enopyranuronosyl group (R03706, EC 4.2.2.3). Catalysed by poly(beta-D-mannuronate) lyase: IPV69_22840.
  L-Rhamnose <=> L-Rhamnulose (R02437, EC 5.3.1.14). Catalysed by L-rhamnose isomerase: IPV69_05245.
  L-Rhamnulose => L-Rhamnulose 1-phosphate. ATP + L-Rhamnulose <=> ADP + L-Rhamnulose 1-phosphate (R03014, EC 2.7.1.5). Catalysed by rhamnulokinase: IPV69_00885.
  D-Sorbitol <=> D-Fructose. D-Sorbitol + NAD+ <=> D-Fructose + NADH + H+ (R00875, EC 1.1.1.14). Catalysed by L-iditol 2-dehydrogenase: IPV69_03030.
  alpha-D-Glucose <=> D-Fructose (R00878, EC 5.3.1.5). Catalysed by xylose isomerase: IPV69_08500, IPV69_23200.
  L-Fuculose 1-phosphate => (S)-Lactaldehyde + Glycerone phosphate. L-Fuculose 1-phosphate <=> Glycerone phosphate + (S)-Lactaldehyde (R02262, EC 4.1.2.17). Catalysed by L-fuculose-phosphate aldolase: IPV69_01180, IPV69_18135.
  D-Allose 6-phosphate <=> D-Allulose 6-phosphate (R09030, EC 5.3.1.6). Catalysed by ribose 5-phosphate isomerase B: rpiB (IPV69_12160).
  L-Fucono-1,5-lactone => L-Fuconate. L-Fucono-1,5-lactone + H2O <=> L-Fuconate (R10689, EC 3.1.1.120). Catalysed by L-fucono-1,5-lactonase: IPV69_23660.
  L-Fuconate => 2-Dehydro-3-deoxy-L-fuconate. L-Fuconate <=> 2-Dehydro-3-deoxy-L-fuconate + H2O (R03688, EC 4.2.1.68). Catalysed by L-fuconate dehydratase: IPV69_09170.

The pathway described above: Fructose and mannose metabolism - Humisphaera borealis
KEGG pathway hbs00051
Class: Metabolism > Carbohydrate metabolism

Modules complete in this genome:
  GDP-L-Fuc biosynthesis, GDP-Man => GDP-L-Fuc (M01016)
  GDP-Man biosynthesis, Fru-6P => GDP-Man (M01000)
